A KEGG organism pathway
Organism: Harmonia axyridis (harlequin ladybird) (Eukaryotes > Animals > Insects > Coleoptera)
Derived from the reference map by orthology, which does not show that the pathway is active here.
Only part of this genome's gene assignments is listed here.

Interactions and regulation (reference wiring, genes placed by orthology):
- Key: -> activation, -| inhibition, => induced expression, =| repressed expression, --- binding, -+- dissociation, ..> indirect effect, -/- lost interaction, ... state change.
- por -> Wnt6 group (Wnt6, Wnt2, wg, 123675353 [WNT4], 123688615 [WNT5], 123677374 [WNT9], 123677779 [WNT10], 123679217 [WNT11])
- Wnt6 group -> fz/123682481 [FZD4]/123673783 [FZD5_8]; arr
- arr --- fz/123682481 [FZD4]/123673783 [FZD5_8]
- fz/123682481 [FZD4]/123673783 [FZD5_8] ..> dsh
- dsh -| 123684001 [GSK3B]
- dsh --- CkIIbeta group (CkIIbeta, 123672339 [CSNK2A], 123675783 [CSNK2A], 123685752 [CSNK2A])
- 123684001 [GSK3B] -| 123681276 [CTNNB1] (phosphorylation)
- 123681276 [CTNNB1] -> pan
- pan => Jra; 123684124 [CCND2]
- Pka-C1/123679212 [PKA]/123688976 [PKA] --- 123688834 [PSEN1]
- Pka-C1/123679212 [PKA]/123688976 [PKA] -| 123684001 [GSK3B]
- Pka-C1/123679212 [PKA]/123688976 [PKA] phosphorylates 123681276 [CTNNB1]
- 123688834 [PSEN1] -> 123681276 [CTNNB1]
- CkIalpha --- Axn; 123681276 [CTNNB1]
- Axn --- 123681771 [CSNK1E]; dsh; 123684001 [GSK3B]; 123676128 [APC]; 123681276 [CTNNB1]
- 123676128 [APC] --- 123681276 [CTNNB1]; dsh
- 123682253 [MAP3K7] phosphorylates nmo
- nmo -| pan (phosphorylation)
- pont --- pan; 123681276 [CTNNB1]
- Med -> pan
- nej --- pan
- shf -| Wnt6 group
- 123681227 [BAMBI] -> arr; fz/123682481 [FZD4]/123673783 [FZD5_8] (binding/association)
- 123681227 [BAMBI] -> dsh
- 123673021 [APCDD1] -| Wnt6 group; arr
- 123685994 [NKD] -> dsh
- 123685994 [NKD] -| dsh
- dsh ..> 123673985 [RAC1]/123676094 [RAC1]
- dsh --- Vang; 123680738 [PRICKLE]
- 123680738 [PRICKLE] --- Vang
- 123673985 [RAC1]/123676094 [RAC1] -> bsk
- 123676128 [APC] --- 123673440 [SKP1] group (123673440 [SKP1], 123673442 [SKP1], 123684062 [SKP1], 123688979 [SKP1], 123688982 [SKP1])
- 123673440 [SKP1] group --- ebi
- ebi --- 123676128 [APC]
- ebi ubiquitinates 123681276 [CTNNB1]
- 123682462 [SIAH1]/123685079 [SIAH1] --- 123681276 [CTNNB1]
- slmb ubiquitinates 123681276 [CTNNB1]
- slmb --- 123673440 [SKP1] group
- 123673440 [SKP1] group --- 123688646 [CUL1]
- 123688646 [CUL1] --- Roc1a
- CtBP -| pan
- p120ctn -| pan
- DAAM --- dsh
- 123679217 [WNT11] -> fz/123682481 [FZD4]/123673783 [FZD5_8]
- fz/123682481 [FZD4]/123673783 [FZD5_8] --- 123676343 [ROR1]; dnt/123685898 [RYK]
- 123688615 [WNT5] -> fz/123682481 [FZD4]/123673783 [FZD5_8]
- fz/123682481 [FZD4]/123673783 [FZD5_8] ..> Plc21C
- Plc21C is linked to 123674253 [CAMK2], 123673514 [PPP3C]/123683838 [PPP3R] and Pkc53E via Calcium cation

Genes:
- por (123673584): O-palmitoleoyl transferase [K00181; EC 2.3.1.250]
- 123675353: wingless-type MMTV integration site family, member 4 [K00408]
- 123688615: wingless-type MMTV integration site family, member 5 [K00444]
- Wnt6 (123678348): wingless-type MMTV integration site family, member 6 [K00445]
- Wnt2 (123684900): wingless-type MMTV integration site family, member 7 [K00572]
- 123677374: wingless-type MMTV integration site family, member 9 [K01064]
- 123677779: wingless-type MMTV integration site family, member 10 [K01357]
- 123679217: wingless-type MMTV integration site family, member 11 [K01384]
- shf (123686312): WNT inhibitory factor 1 [K01691]
- 123676128: adenomatosis polyposis coli protein [K02085]
- 123681276: catenin beta 1 [K02105]
- Axn (123683346): axin 1 [K02157]
- dally (123679163): dally [K02306]
- dsh (123675587): segment polarity protein dishevelled [K02353]
- 123682481: frizzled 4 [K02354]
- 123673783: frizzled 5/8 [K02375]
- fz (123678298): frizzled 1/7 [K02432]
- Pkc53E (123674280): protein kinase C, brain isozyme [K02677; EC 2.7.11.13]
- arr (123683937): low density lipoprotein receptor-related protein 5/6 [K03068]
- 123684001: glycogen synthase kinase-3 beta-like isoform X1 [K03083; EC 2.7.11.26]
- 123673440: S-phase kinase-associated protein 1-like [K03094]
- 123673442: S-phase kinase-associated protein 1-like [K03094]
- 123684062: S-phase kinase-associated protein 1-like [K03094]
- 123688979: S-phase kinase-associated protein 1-like [K03094]
- 123688982: S-phase kinase-associated protein 1-like isoform X1 [K03094]
- 123672339: casein kinase II subunit alpha-like [K03097; EC 2.7.11.1]
- 123675783: casein kinase II subunit alpha-like [K03097; EC 2.7.11.1]
- 123685752: casein kinase II subunit alpha [K03097; EC 2.7.11.1]
- CkIIbeta (123677014): casein kinase II subunit beta [K03115]
- wg (123677373): wingless-type MMTV integration site family, member 1 [K03209]
- 123685994: naked cuticle [K03213]
- 123688646: cullin 1 [K03347]
- slmb (123683345): F-box and WD-40 domain protein 1/11 [K03362]
- Roc1a (123685006): E3 ubiquitin-protein ligase RBX1 [K03868; EC 2.3.2.32]
- Pka-C1 (123676839): cAMP-dependent protein kinase catalytic subunit 1 [K04345; EC 2.7.11.11]
- 123679212: cAMP-dependent protein kinase catalytic subunit alpha-like isoform X1 [K04345; EC 2.7.11.11]
- 123688976: cAMP-dependent protein kinase catalytic subunit alpha-like isoform X1 [K04345; EC 2.7.11.11]
- 123673514: serine/threonine-protein phosphatase 2B catalytic subunit [K04348; EC 3.1.3.16]
- 123673985: ras-related protein Rac1 [K04392]
- 123676094: ras-like GTP-binding protein RhoL [K04392]
- 123682253: mitogen-activated protein kinase kinase kinase 7-like [K04427; EC 2.7.11.25]
- bsk (123682618): stress-activated protein kinase JNK isoform X1 [K04440; EC 2.7.11.24]
- Jra (123682153): transcription factor AP-1 [K04448]
- nmo (123680047): serine\/threonine-protein kinase NLK isoform X1 [K04468; EC 2.7.11.24]
- pan (123674153): transcription factor 7-like 2 [K04491]
- CtBP (123681272): C-terminal binding protein [K04496; EC 1.1.1.428]
- nej (123684713): E1A/CREB-binding protein [K04498; EC 2.3.1.48]
- pont (123680069): RuvB-like protein 1 [K04499; EC 5.6.2.4]
- Med (123677080): mothers against decapentaplegic homolog 4 [K04501]
- 123688834: presenilin 1 [K04505; EC 3.4.23.-]
- 123682462: putative E3 ubiquitin-protein ligase SINAT1 isoform X1 [K04506; EC 2.3.2.27]
- 123685079: E3 ubiquitin-protein ligase SIAH1A-like isoform X1 [K04506; EC 2.3.2.27]
- ebi (123678791): transducin (beta)-like 1 [K04508]
- Vang (123687196): vang-like [K04510]
- 123680738: prickle [K04511]
- DAAM (123683800): dishevelled associated activator of morphogenesis [K04512]
- 123674253: calcium\/calmodulin-dependent protein kinase type II alpha chain isoform X1 [K04515; EC 2.7.11.17]
- stan (123680728): cadherin EGF LAG seven-pass G-type receptor 1 [K04600]
- 123676343: tyrosine-protein kinase transmembrane receptor Ror-like [K05122; EC 2.7.10.1]
- dnt (123685891): tyrosine-protein kinase Drl [K05128; EC 2.7.10.1]
- 123685898: tyrosine-protein kinase Dnt-like [K05128; EC 2.7.10.1]
- Plc21C (123684092): 1-phosphatidylinositol 4,5-bisphosphate phosphodiesterase classes I and II isoform X1 [K05858; EC 3.1.4.11]
- 123683838: serine/threonine-protein phosphatase 2B regulatory subunit [K06268]
- rk (123684141): leucine-rich repeat-containing G protein-coupled receptor 6 [K08399]
- CkIalpha (123679886): casein kinase I isoform X1 [K08957; EC 2.7.11.1]
- 123681771: casein kinase I-like isoform X1 [K08960; EC 2.7.11.1]
- 123684124: G1/S-specific cyclin-D2 [K10151]
- 123681227: BMP and activin membrane-bound inhibitor [K10162]
- dgo (123683392): ankyrin repeat domain-containing protein 6 [K21435]
- Ccn (123673455): CCN family member 4 [K22471]
- p120ctn (123686029): catenin delta-2 [K23491]
- Smox (123671214): mothers against decapentaplegic homolog 3 [K23605]
- 123673021: protein APCDD1 [K25812]
- 123674669: colorectal mutant cancer protein [K26734]

Name of this pathway: Wnt signaling pathway - Harmonia axyridis (harlequin ladybird)
KEGG pathway haxr04310
Class: Environmental Information Processing > Signal transduction
